brassinosteroid biosynthesis III

Organism: Zea mays CML277
Source: MaizeGDB_E2P2_CML277 E2P2 pathway table (computationally predicted pathway/genome database)

Identifier: PWY-2602
Synonyms: campesterol degradation; campest-4-en-3-one biosynthesis
Pathway class: Brassinosteroid Biosynthesis
Linked pathways: (5α)-campestan-3-one -> brassinosteroid biosynthesis I
Evidence in the reference record: experimental
References: PMID 10398719, 15286289, 10550629, 2243100, 13276386

Summary (from the reference record of this pathway):
The conversion of campesterol to campest-4-en-3-one is thought to be a two-step process in Arabidopsis occuring via the formation of campest-4-en-3β-ol [PMID 10398719]. Enzymes that catalyze the conversion from 3β-hydroxy-Δ5-6-steroid to 3-oxo-Δ4-5 isomerase have been reported in bacteria and mammals. In bacteria the conversion requires two separate enzymes [PMID 13276386] whereas in mammals both enzymatic activities seems to reside in one single protein [PMID 2243100]. Although the two-step conversion is generally thought to occur through a primary oxidation step followed by the rearrangement of the double bond, the opposite succession of event has not been dismissed.

Steps:
1. campesterol => campest-4-en-3β-ol (EC 5.3.3.1; RXN-709)
   no enzyme is linked to this step in the database
2. campest-4-en-3β-ol + NAD+ => campest-4-en-3-one + NADH + H+ (EC 1.1.1.357; RXN-710)
   no enzyme is linked to this step in the database
3. campesterol + NAD+ => campest-5-en-3-one + NADH (EC 1.1.1.145; RXN-4262)
   enzyme: 3beta-hydroxy-Delta(5)-steroid dehydrogenase, encoded by Zm00024ab064330, Zm00024ab117440, Zm00024ab117450
4. campest-5-en-3-one => campest-4-en-3-one (EC 5.3.3.1; RXN-4263)
   no enzyme is linked to this step in the database
5. campesterol + NAD(P)+ => campest-4-en-3-one + NAD(P)H (EC 1.1.1.51; RXN-4264)
   enzyme: 3(or 17)beta-hydroxysteroid dehydrogenase, encoded by Zm00024ab064330, Zm00024ab117440, Zm00024ab117450
6. H+ + campest-4-en-3-one + NADPH => (5α)-campestan-3-one + NADP+ (EC 1.3.1; RXN-711)
   no enzyme is linked to this step in the database
   follows step 2, 4

Genes (3): Zm00024ab064330, Zm00024ab117440, Zm00024ab117450
